Inorganic Ion Transport and Metabolism in Mycobacterium noviomagense DSM 45145
Subsystem of EMBL GEMs Mycobacterium noviomagense DSM 45145, a genome-scale metabolic model of Mycobacterium noviomagense DSM 45145. It holds 18 reactions and 18 genes.
The model file names no subsystems; reactions are grouped by the subsystem or pathway that their identifiers have in BiGG, VMH, KEGG or MetaCyc, so a group may be only a fragment of its pathway.

1. Chloride transport out via proton antiport (2:1) (periplasm)
   H+ [cytosol] + 2 Chloride [periplasm] => 2 Chloride [cytosol] + H+ [periplasm]
   Genes: WP_083089242.1

2. Cobalt (Co+2) transport out via proton antiport (periplasm)
   Co2+ [cytosol] + H+ [periplasm] => H+ [cytosol] + Co2+ [periplasm]
   Genes: WP_083087911.1 or WP_083088609.1

3. FMNH2-dependent monooxygenase (methanesulfonate), EC 1.14.14.5
   Reduced FMN + Methanesulfonate + O2 => Formaldehyde + FMN + H+ + H2O + Sulfite  (cytosol)
   Genes: WP_083088091.1

4. Iron (II) transport via ABC system (periplasm)
   ATP [cytosol] + H2O [cytosol] + Fe2+ [periplasm] => ADP [cytosol] + Fe2+ [cytosol] + H+ [cytosol] + Phosphate [cytosol]
   Genes: WP_083084358.1 or WP_083089250.1

5. Iron (II) transport in via proton symport (periplasm)
   Fe2+ [periplasm] + H+ [periplasm] => Fe2+ [cytosol] + H+ [cytosol]
   Genes: WP_083087168.1

6. Ferroxidase, EC 1.16.3.1
   4 Fe2+ + 4 H+ + O2 => 4 Fe3+ + 2 H2O  (periplasm)
   Genes: WP_083087912.1 or WP_083088557.1

7. Potassium transport in via proton symport (periplasm)
   H+ [periplasm] + Potassium [periplasm] => H+ [cytosol] + Potassium [cytosol]
   Genes: WP_083086537.1 or WP_083089844.1 or WP_083090029.1

8. Magnesium (Mg+2) ABC transporter (ubtake, periplasm), EC 3.6.3.2
   ATP [cytosol] + H2O [cytosol] + Magnesium [periplasm] => ADP [cytosol] + H+ [cytosol] + Magnesium [cytosol] + Phosphate [cytosol]
   Genes: WP_083087332.1 or WP_083089971.1

9. Manganese (Mn+2) transport out via proton antiport (periplasm)
   Mn2+ [cytosol] + H+ [periplasm] => H+ [cytosol] + Mn2+ [periplasm]
   Genes: WP_083087911.1 or WP_083088609.1

10. Ammonia reversible transport (periplasm)
   Ammonium [periplasm] <=> Ammonium [cytosol]
   Genes: none (spontaneous)

11. Nickle (Ni+2) transport out via proton antiport (periplasm)
   Nickel [cytosol] + H+ [periplasm] => H+ [cytosol] + Nickel [periplasm]
   Genes: WP_083087911.1 or WP_083088609.1

12. NO transport (diffusion)
   Nitric oxide [periplasm] <=> Nitric oxide [cytosol]
   Genes: none (spontaneous)

13. O2 transport via diffusion (periplasm)
   O2 [periplasm] <=> O2 [cytosol]
   Genes: none (spontaneous)

14. Phosphate transport via ABC system (uptake, periplasm), EC 3.6.3.27
   ATP [cytosol] + H2O [cytosol] + Phosphate [periplasm] => ADP [cytosol] + H+ [cytosol] + 2 Phosphate [cytosol]
   Genes: WP_083087480.1 and WP_083087481.1 and WP_083088463.1 and WP_083088464.1

15. Cadmium (Cd+2) transport out via proton antiport (periplasm)
   Cadmium [cytosol] + H+ [periplasm] => H+ [cytosol] + Cadmium [periplasm]
   Genes: WP_083087911.1 or WP_083088609.1

16. Cadmium (+2) transport in via permease (no H+)
   Cadmium [periplasm] => Cadmium [cytosol]

17. Zinc (Zn+2) transport out via proton antiport (periplasm)
   Zinc [cytosol] + H+ [periplasm] => H+ [cytosol] + Zinc [periplasm]
   Genes: WP_083087911.1 or WP_083088609.1

18. Zinc transport in via permease (no H+)
   Zinc [periplasm] => Zinc [cytosol]